A KEGG organism pathway
Organism: Natronococcus occultus (Prokaryotes > Archaea > Methanobacteriota > Natronococcus)
Projected from a reference pathway through KEGG orthologs, so not all of it need apply to this organism.

Reactions:
- 1D-myo-Inositol 3-phosphate => myo-Inositol. 1D-myo-Inositol 3-phosphate + H2O <=> myo-Inositol + Orthophosphate (R01187, EC 3.1.3.25). Catalysed by myo-inositol-1(or 4)-monophosphatase: Natoc_2845, Natoc_3757, Natoc_3856.
- Inositol 1-phosphate => myo-Inositol. Inositol 1-phosphate + H2O <=> myo-Inositol + Orthophosphate (R01185, EC 3.1.3.25). Catalysed by myo-inositol-1(or 4)-monophosphatase: Natoc_2845, Natoc_3757, Natoc_3856.
- myo-Inositol <=> 2,4,6/3,5-Pentahydroxycyclohexanone. myo-Inositol + NAD+ <=> 2,4,6/3,5-Pentahydroxycyclohexanone + NADH + H+ (R01183, EC 1.1.1.18). Catalysed by myo-inositol 2-dehydrogenase / D-chiro-inositol 1-dehydrogenase: Natoc_3383.
- 3-Oxopropanoate => Acetyl-CoA. 3-Oxopropanoate + CoA + NAD+ <=> Acetyl-CoA + CO2 + NADH + H+ (R00705, EC 1.2.1.18, 1.2.1.27). Catalysed by malonate-semialdehyde dehydrogenase (acetylating) / methylmalonate-semialdehyde dehydrogenase: Natoc_3167.
- 3-Oxopropanoate => Acetyl-CoA. 3-Oxopropanoate + CoA + NADP+ <=> Acetyl-CoA + CO2 + NADPH + H+ (R00706, EC 1.2.1.18). Catalysed by malonate-semialdehyde dehydrogenase (acetylating) / methylmalonate-semialdehyde dehydrogenase: Natoc_3167.
- Glycerone phosphate => D-Glyceraldehyde 3-phosphate. D-Glyceraldehyde 3-phosphate <=> Glycerone phosphate (R01015, EC 5.3.1.1). Catalysed by triosephosphate isomerase (TIM): Natoc_3607.
- myo-Inositol 4-phosphate => myo-Inositol. myo-Inositol 4-phosphate + H2O <=> myo-Inositol + Orthophosphate (R01186, EC 3.1.3.25). Catalysed by myo-inositol-1(or 4)-monophosphatase: Natoc_2845, Natoc_3757, Natoc_3856.
- 1D-chiro-Inositol <=> 1-Keto-D-chiro-inositol. 1D-chiro-Inositol + NAD+ <=> 1-Keto-D-chiro-inositol + NADH + H+ (R09951, EC 1.1.1.369). Catalysed by myo-inositol 2-dehydrogenase / D-chiro-inositol 1-dehydrogenase: Natoc_3383.

Name of this pathway: Inositol phosphate metabolism - Natronococcus occultus
KEGG pathway nou00562
Class: Metabolism > Carbohydrate metabolism
